A KEGG organism pathway
Organism: Pseudomonas rhodesiae (Prokaryotes > Bacteria > other Gammaproteobacteria > Pseudomonas)
The steps and any description are KEGG's general ones. This genome's genes are matched to them by orthology.

[Reactions]
- 5-Carboxy-2-pentenoyl-CoA => (3S)-3-Hydroxyadipyl-CoA. 5-Carboxy-2-pentenoyl-CoA + H2O <=> (3S)-3-Hydroxyadipyl-CoA (R06942, EC 4.2.1.17). Catalysed by enoyl-CoA hydratase: HRH33_14055.
- Phenylpyruvate <=> L-Phenylalanine. L-Phenylalanine + 2-Oxoglutarate <=> Phenylpyruvate + L-Glutamate (R00694, EC 2.6.1.1, 2.6.1.57, 2.6.1.9). Catalysed by aspartate aminotransferase: HRH33_17845; aspartate aminotransferase: HRH33_19380; histidinol-phosphate aminotransferase: HRH33_05360, HRH33_09030, HRH33_22355; aromatic-amino-acid transaminase: HRH33_18260.
- D-Phenylalanine => Phenylpyruvate. D-Phenylalanine + H2O + Quinone <=> Phenylpyruvate + Ammonia + Hydroquinone (R01374, EC 1.4.5.1). Catalysed by D-amino-acid dehydrogenase: HRH33_00040, HRH33_25240.
- Phenylpyruvate => 2-Hydroxyphenylacetate. Phenylpyruvate + Oxygen <=> 2-Hydroxyphenylacetate + CO2 (R01372, EC 1.13.11.27). Catalysed by 4-hydroxyphenylpyruvate dioxygenase: hppD (HRH33_14210).
- 2-Phenylacetamide => Phenylacetic acid. 2-Phenylacetamide + H2O <=> Phenylacetic acid + Ammonia (R02540, EC 3.5.1.4). Catalysed by amidase: HRH33_15055.
- L-Phenylalanine => N-Acetyl-L-phenylalanine. Acetyl-CoA + L-Phenylalanine <=> CoA + N-Acetyl-L-phenylalanine (R00693, EC 2.3.1.53). Catalysed by L-phenylalanine/L-methionine N-acetyltransferase: HRH33_14160.
- L-Phenylalanine => L-Tyrosine. Tetrahydrobiopterin + L-Phenylalanine + Oxygen <=> Dihydrobiopterin + L-Tyrosine + H2O (R01795, EC 1.14.16.1). Catalysed by phenylalanine-4-hydroxylase: HRH33_19370.

This pathway is Phenylalanine metabolism - Pseudomonas rhodesiae.
KEGG pathway prx00360
Class: Metabolism > Amino acid metabolism
